A KEGG organism pathway
Organism: Paenibacillus kyungheensis (Prokaryotes > Bacteria > Bacilli > Paenibacillus)
Projected from a reference pathway through KEGG orthologs, so not all of it need apply to this organism.
Only part of this genome's gene assignments is listed here.

[Reactions]
  Succinate + Quinone => Fumarate + Hydroquinone. Quinone + Succinate <=> Hydroquinone + Fumarate (R02164, EC 1.3.5.1). Catalysed by succinate dehydrogenase flavoprotein subunit: sdhA (PQ456_17815); succinate dehydrogenase iron-sulfur subunit: sdhB (PQ456_17810).

[Other genes on the map]
  PQ456_12365: cytochrome ubiquinol oxidase subunit I [K00425; EC 7.1.1.7]
  PQ456_13645: cytochrome ubiquinol oxidase subunit I [K00425; EC 7.1.1.7]
  cydB (PQ456_12360): cytochrome d ubiquinol oxidase subunit II [K00426; EC 7.1.1.7]
  PQ456_13640: cytochrome d ubiquinol oxidase subunit II [K00426; EC 7.1.1.7]
  ppk1 (PQ456_03620): polyphosphate kinase 1 [K00937; EC 2.7.4.1]
  atpB (PQ456_20025): F-type H+-transporting ATPase subunit a [K02108]
  atpF (PQ456_20015): F-type H+-transporting ATPase subunit b [K02109]
  atpE (PQ456_20020): F-type H+-transporting ATPase subunit c [K02110]
  atpA (PQ456_20005): F0F1 ATP synthase subunit alpha [K02111; EC 7.1.2.2, 7.2.2.1]
  atpD (PQ456_19995): F0F1 ATP synthase subunit beta [K02112; EC 7.1.2.2, 7.2.2.1]
  PQ456_19990: F0F1 ATP synthase subunit epsilon [K02114]
  atpG (PQ456_20000): F-type H+-transporting ATPase subunit gamma [K02115]
  cyoE (PQ456_11505): heme o synthase [K02257; EC 2.5.1.141]
  cyoE (PQ456_18080): heme o synthase [K02257; EC 2.5.1.141]
  PQ456_18000: heme A synthase [K02259; EC 1.17.99.9]
  PQ456_06680: cupredoxin domain-containing protein [K02275; EC 7.1.1.9]
  qoxA (PQ456_18745): cytochrome aa3 quinol oxidase subunit II [K02297; EC 7.1.1.3]
  cyoC (PQ456_18735): cytochrome o ubiquinol oxidase subunit III [K02299]
  cyoD (PQ456_18730): cytochrome o ubiquinol oxidase subunit IV [K02300]
  PQ456_18740: cbb3-type cytochrome c oxidase subunit I [K02827; EC 7.1.1.5]
  PQ456_17880: NAD(P)/FAD-dependent oxidoreductase [K03885; EC 1.6.5.9]
  PQ456_17955: FAD-dependent oxidoreductase [K03885; EC 1.6.5.9]
  ppaX (PQ456_00605): pyrophosphatase PpaX [K06019; EC 3.6.1.1]
  PQ456_18875: manganese-dependent inorganic pyrophosphatase [K15986; EC 3.6.1.1]

Name of this pathway: Oxidative phosphorylation - Paenibacillus kyungheensis
KEGG pathway pka00190
Class: Metabolism > Energy metabolism

[Modules complete in this genome]
  F-type ATPase, prokaryotes and chloroplasts (M00157)
